AGORA2 Ruminiclostridium thermocellum ATCC 27405: Fatty acid synthesis
Organism: Ruminiclostridium thermocellum ATCC 27405
109 reactions and 13 genes.

1. 2-methylpropionyl-ACPmalonyl-[acyl-carrier-protein] C-acyltransferase (decarboxylating) (3OAS2M3), EC 2.3.1.41
   2-methylpropionyl-ACP,isobutyryl-ACP + proton + Malonyl-[acyl-carrier protein] -> 4-methyl-3-oxo-pentanoyl-ACP + acyl carrier protein + Carbon dioxide  (cytosol)
   Genes: fabF [CTHE_RS04820] and (CTHE_RS00685 or CTHE_RS00675 or CTHE_RS04840)
   MetaNetX MNXR47568

2. 4-methyl-3-oxo-pentanoyl-ACPNADP+ oxidoreductase (3OAR4M5), EC 1.1.1.100
   4-methyl-3-oxo-pentanoyl-ACP + proton + Nicotinamide adenine dinucleotide phosphate - reduced <-> 4-methyl-3-hydroxy-pentanoyl-ACP + Nicotinamide adenine dinucleotide phosphate  (cytosol)
   Genes: CTHE_RS07430 or fabG [CTHE_RS04830]
   MetaNetX MNXR27684

3. 3-methylbutanoyl-ACPmalonyl-[acyl-carrier-protein] C-acyltransferase (decarboxylating) (3OAS3M4), EC 2.3.1.41
   3-methylbutanoyl-ACP,isovaleryl-ACP + proton + Malonyl-[acyl-carrier protein] -> 5-methyl-3-oxo-hexanoyl-ACP + acyl carrier protein + Carbon dioxide  (cytosol)
   Genes: fabF [CTHE_RS04820] and (CTHE_RS00675 or CTHE_RS04840 or CTHE_RS00685)
   MetaNetX MNXR47561

4. 5-methyl-3-oxo-hexanoyl-ACPNADP+ oxidoreductase (3OAR5M6), EC 1.1.1.100
   5-methyl-3-oxo-hexanoyl-ACP + proton + Nicotinamide adenine dinucleotide phosphate - reduced <-> 5-methyl-3-hydroxy-hexanoyl-ACP + Nicotinamide adenine dinucleotide phosphate  (cytosol)
   Genes: CTHE_RS07430 or fabG [CTHE_RS04830]
   MetaNetX MNXR27659

5. 5-methyl-3-hydroxy-hexanoyl-ACP hydro-lyase (3HAD5M6), EC 4.2.1.59
   5-methyl-3-hydroxy-hexanoyl-ACP -> 5-methyl-trans-hex-2-enoyl-ACP + Water  (cytosol)
   MetaNetX MNXR27660

6. 5-methyl-trans-hex-2-enoyl-ACPNAD+ oxidoreductase (A-specific) (EAR5M6x), EC 1.3.1.9
   5-methyl-trans-hex-2-enoyl-ACP + proton + Nicotinamide adenine dinucleotide - reduced -> 5-methyl-hexanoyl-ACP + Nicotinamide adenine dinucleotide  (cytosol)
   Genes: CTHE_RS16555
   MetaNetX MNXR27713

7. 5-methyl-hexanoyl-ACPmalonyl-[acyl-carrier-protein] C-acyltransferase (decarboxylating) (3OAS5M6), EC 2.3.1.41
   5-methyl-hexanoyl-ACP + proton + Malonyl-[acyl-carrier protein] -> 7-methyl-3-oxo-octanoyl-ACP + acyl carrier protein + Carbon dioxide  (cytosol)
   Genes: fabF [CTHE_RS04820] and (CTHE_RS00685 or CTHE_RS00675 or CTHE_RS04840)
   MetaNetX MNXR47562

8. 7-methyl-3-oxo-octanoyl-ACPNADP+ oxidoreductase (3OAR7M8), EC 1.1.1.100
   7-methyl-3-oxo-octanoyl-ACP + proton + Nicotinamide adenine dinucleotide phosphate - reduced <-> 7-methyl-3-hydroxy-octanoyl-ACP + Nicotinamide adenine dinucleotide phosphate  (cytosol)
   Genes: fabG [CTHE_RS04830] or CTHE_RS07430
   MetaNetX MNXR27663

9. 7-methyl-3-hydroxy-octanoyl-ACP hydro-lyase (3HAD7M8), EC 4.2.1.59
   7-methyl-3-hydroxy-octanoyl-ACP -> 7-methyl-trans-oct-2-enoyl-ACP + Water  (cytosol)
   MetaNetX MNXR27664

10. 7-methyl-trans-oct-2-enoyl-ACPNAD+ oxidoreductase (A-specific) (EAR7M8x), EC 1.3.1.9
   7-methyl-trans-oct-2-enoyl-ACP + proton + Nicotinamide adenine dinucleotide - reduced -> 7-methyl-octanoyl-ACP + Nicotinamide adenine dinucleotide  (cytosol)
   Genes: CTHE_RS16555
   MetaNetX MNXR27714

11. 7-methyl-octanoyl-ACPmalonyl-[acyl-carrier-protein] C-acyltransferase (decarboxylating) (3OAS7M8), EC 2.3.1.41
   7-methyl-octanoyl-ACP + proton + Malonyl-[acyl-carrier protein] -> 9-methyl-3-oxo-decanoyl-ACP + acyl carrier protein + Carbon dioxide  (cytosol)
   Genes: (CTHE_RS00685 or CTHE_RS00675 or CTHE_RS04840) and fabF [CTHE_RS04820]
   MetaNetX MNXR47563

12. 9-methyl-3-oxo-decanoyl-ACPNADP+ oxidoreductase (3OAR9M10), EC 1.1.1.100
   9-methyl-3-oxo-decanoyl-ACP + proton + Nicotinamide adenine dinucleotide phosphate - reduced <-> 9-methyl-3-hydroxy-decanoyl-ACP + Nicotinamide adenine dinucleotide phosphate  (cytosol)
   Genes: fabG [CTHE_RS04830] or CTHE_RS07430
   MetaNetX MNXR27667

13. 9-methyl-3-hydroxy-decanoyl-ACP hydro-lyase (3HAD9M10), EC 4.2.1.59
   9-methyl-3-hydroxy-decanoyl-ACP -> 9-methyl-trans-dec-2-enoyl-ACP + Water  (cytosol)
   MetaNetX MNXR27668

14. 9-methyl-trans-dec-2-enoyl-ACPNAD+ oxidoreductase (A-specific) (EAR9M10x), EC 1.3.1.9
   9-methyl-trans-dec-2-enoyl-ACP + proton + Nicotinamide adenine dinucleotide - reduced -> 9-methyl-decanoyl-ACP + Nicotinamide adenine dinucleotide  (cytosol)
   Genes: CTHE_RS16555
   MetaNetX MNXR27715

15. 9-methyl-decanoyl-ACPmalonyl-[acyl-carrier-protein] C-acyltransferase (decarboxylating) (3OAS9M10), EC 2.3.1.41
   9-methyl-decanoyl-ACP + proton + Malonyl-[acyl-carrier protein] -> 11-methyl-3-oxo-dodecanoyl-ACP + acyl carrier protein + Carbon dioxide  (cytosol)
   Genes: (CTHE_RS00685 or CTHE_RS00675 or CTHE_RS04840) and fabF [CTHE_RS04820]
   MetaNetX MNXR47564

16. 11-methyl-3-oxo-dodecanoyl-ACPNADP+ oxidoreductase (3OAR11M12), EC 1.1.1.100
   11-methyl-3-oxo-dodecanoyl-ACP + proton + Nicotinamide adenine dinucleotide phosphate - reduced <-> 11-methyl-3-hydroxy-dodecanoyl-ACP + Nicotinamide adenine dinucleotide phosphate  (cytosol)
   Genes: fabG [CTHE_RS04830] or CTHE_RS07430
   MetaNetX MNXR27671

17. 11-methyl-3-hydroxy-dodecanoyl-ACP hydro-lyase (3HAD11M12), EC 4.2.1.59
   11-methyl-3-hydroxy-dodecanoyl-ACP -> 11-methyl-trans-dodec-2-enoyl-ACP + Water  (cytosol)
   MetaNetX MNXR27672

18. 11-methyl-trans-dodec-2-enoyl-ACPNAD+ oxidoreductase (A-specific) (EAR11M12x), EC 1.3.1.9
   11-methyl-trans-dodec-2-enoyl-ACP + proton + Nicotinamide adenine dinucleotide - reduced -> 11-methyl-dodecanoyl-ACP + Nicotinamide adenine dinucleotide  (cytosol)
   Genes: CTHE_RS16555
   MetaNetX MNXR27716

19. 11-methyl-dodecanoyl-ACPmalonyl-[acyl-carrier-protein] C-acyltransferase (decarboxylating) (3OAS11M12), EC 2.3.1.41
   11-methyl-dodecanoyl-ACP + proton + Malonyl-[acyl-carrier protein] -> 13-methyl-3-oxo-tetra-decanoyl-ACP + acyl carrier protein + Carbon dioxide  (cytosol)
   Genes: fabF [CTHE_RS04820] and (CTHE_RS00685 or CTHE_RS00675 or CTHE_RS04840)
   MetaNetX MNXR47565

20. 13-methyl-3-oxo-tetra-decanoyl-ACPNADP+ oxidoreductase (3OAR13M14), EC 1.1.1.100
   13-methyl-3-oxo-tetra-decanoyl-ACP + proton + Nicotinamide adenine dinucleotide phosphate - reduced <-> 13-methyl-3-hydroxy-tetra-decanoyl-ACP + Nicotinamide adenine dinucleotide phosphate  (cytosol)
   Genes: CTHE_RS07430 or fabG [CTHE_RS04830]
   MetaNetX MNXR27675

21. 13-methyl-3-hydroxy-tetra-decanoyl-ACP hydro-lyase (3HAD13M14), EC 4.2.1.59
   13-methyl-3-hydroxy-tetra-decanoyl-ACP -> 13-methyl-trans-tetra-dec-2-enoyl-ACP + Water  (cytosol)
   MetaNetX MNXR27676

22. 13-methyl-trans-tetra-dec-2-enoyl-ACPNAD+ oxidoreductase (A-specific) (EAR13M14x), EC 1.3.1.9
   13-methyl-trans-tetra-dec-2-enoyl-ACP + proton + Nicotinamide adenine dinucleotide - reduced -> 13-methyl-tetra-decanoyl-ACP + Nicotinamide adenine dinucleotide  (cytosol)
   Genes: CTHE_RS16555
   MetaNetX MNXR27717

23. 13-methyl-tetra-decanoyl-ACPmalonyl-[acyl-carrier-protein] C-acyltransferase (decarboxylating) (3OAS13M14), EC 2.3.1.41
   13-methyl-tetra-decanoyl-ACP + proton + Malonyl-[acyl-carrier protein] -> 15-methyl-3-oxo-hexa-decanoyl-ACP + acyl carrier protein + Carbon dioxide  (cytosol)
   Genes: (CTHE_RS00675 or CTHE_RS04840 or CTHE_RS00685) and fabF [CTHE_RS04820]
   MetaNetX MNXR47566

24. 15-methyl-3-oxo-hexa-decanoyl-ACPNADP+ oxidoreductase (3OAR15M16), EC 1.1.1.100
   15-methyl-3-oxo-hexa-decanoyl-ACP + proton + Nicotinamide adenine dinucleotide phosphate - reduced <-> 15-methyl-3-hydroxy-hexa-decanoyl-ACP + Nicotinamide adenine dinucleotide phosphate  (cytosol)
   Genes: fabG [CTHE_RS04830] or CTHE_RS07430
   MetaNetX MNXR27679

25. 15-methyl-3-hydroxy-hexa-decanoyl-ACP hydro-lyase (3HAD15M16), EC 4.2.1.59
   15-methyl-3-hydroxy-hexa-decanoyl-ACP -> 15-methyl-trans-hexa-dec-2-enoyl-ACP + Water  (cytosol)
   MetaNetX MNXR27680

26. 15-methyl-trans-hexa-dec-2-enoyl-ACPNAD+ oxidoreductase (A-specific) (EAR15M16x), EC 1.3.1.9
   15-methyl-trans-hexa-dec-2-enoyl-ACP + proton + Nicotinamide adenine dinucleotide - reduced -> 15-methyl-hexa-decanoyl-ACP + Nicotinamide adenine dinucleotide  (cytosol)
   Genes: CTHE_RS16555
   MetaNetX MNXR27718

27. 4-methyl-3-oxo-hexanoyl-ACPmalonyl-[acyl-carrier-protein] C-acyltransferase (decarboxylating) (3OAS4M3O6), EC 2.3.1.41
   2-methylbutanoyl-ACP,2-methylbutyryl-ACP + proton + Malonyl-[acyl-carrier protein] -> 4-methyl-3-oxo-hexanoyl-ACP + acyl carrier protein + Carbon dioxide  (cytosol)
   Genes: (CTHE_RS00685 or CTHE_RS00675 or CTHE_RS04840) and fabF [CTHE_RS04820]
   MetaNetX MNXR47554

28. 4-methyl-3-oxo-hexanoyl-ACPNADP+ oxidoreductase (3OAR4M6), EC 1.1.1.100
   4-methyl-3-oxo-hexanoyl-ACP + proton + Nicotinamide adenine dinucleotide phosphate - reduced <-> 4-methyl-3-hydroxy-hexanoyl-ACP + Nicotinamide adenine dinucleotide phosphate  (cytosol)
   Genes: fabG [CTHE_RS04830] or CTHE_RS07430
   MetaNetX MNXR27634

29. 4-methyl-3-hydroxy-hexanoyl-ACP hydro-lyase (3HAD4M6), EC 4.2.1.59
   4-methyl-3-hydroxy-hexanoyl-ACP -> 4-methyl-trans-hex-2-enoyl-ACP + Water  (cytosol)
   MetaNetX MNXR27635

30. 4-methyl-trans-hex-2-enoyl-ACPNAD+ oxidoreductase (A-specific) (EAR4M6x), EC 1.3.1.9
   4-methyl-trans-hex-2-enoyl-ACP + proton + Nicotinamide adenine dinucleotide - reduced -> 4-methyl-hexanoyl-ACP + Nicotinamide adenine dinucleotide  (cytosol)
   Genes: CTHE_RS16555
   MetaNetX MNXR27707

31. 4-methyl-hexanoyl-ACPmalonyl-[acyl-carrier-protein] C-acyltransferase (decarboxylating) (3OAS4M6), EC 2.3.1.41
   4-methyl-hexanoyl-ACP + proton + Malonyl-[acyl-carrier protein] -> 6-methyl-3-oxo-octanoyl-ACP + acyl carrier protein + Carbon dioxide  (cytosol)
   Genes: (CTHE_RS00685 or CTHE_RS04840 or CTHE_RS00675) and fabF [CTHE_RS04820]
   MetaNetX MNXR47555

32. 6-methyl-3-oxo-octanoyl-ACPNADP+ oxidoreductase (3OAR6M8), EC 1.1.1.100
   6-methyl-3-oxo-octanoyl-ACP + proton + Nicotinamide adenine dinucleotide phosphate - reduced <-> 6-methyl-3-hydroxy-octanoyl-ACP + Nicotinamide adenine dinucleotide phosphate  (cytosol)
   Genes: fabG [CTHE_RS04830] or CTHE_RS07430
   MetaNetX MNXR27638

33. 6-methyl-3-hydroxy-octanoyl-ACP hydro-lyase (3HAD6M8), EC 4.2.1.59
   6-methyl-3-hydroxy-octanoyl-ACP -> 6-methyl-trans-oct-2-enoyl-ACP + Water  (cytosol)
   MetaNetX MNXR27639

34. 6-methyl-trans-oct-2-enoyl-ACPNAD+ oxidoreductase (A-specific) (EAR6M8x), EC 1.3.1.9
   6-methyl-trans-oct-2-enoyl-ACP + proton + Nicotinamide adenine dinucleotide - reduced -> 6-methyl-octanoyl-ACP + Nicotinamide adenine dinucleotide  (cytosol)
   Genes: CTHE_RS16555
   MetaNetX MNXR27708

35. 6-methyl-octanoyl-ACPmalonyl-[acyl-carrier-protein] C-acyltransferase (decarboxylating) (3OAS6M8), EC 2.3.1.41
   6-methyl-octanoyl-ACP + proton + Malonyl-[acyl-carrier protein] -> 8-methyl-3-oxo-decanoyl-ACP + acyl carrier protein + Carbon dioxide  (cytosol)
   Genes: (CTHE_RS00675 or CTHE_RS04840 or CTHE_RS00685) and fabF [CTHE_RS04820]
   MetaNetX MNXR47556

36. 8-methyl-3-oxo-decanoyl-ACPNADP+ oxidoreductase (3OAR8M10), EC 1.1.1.100
   8-methyl-3-oxo-decanoyl-ACP + proton + Nicotinamide adenine dinucleotide phosphate - reduced <-> 8-methyl-3-hydroxy-decanoyl-ACP + Nicotinamide adenine dinucleotide phosphate  (cytosol)
   Genes: CTHE_RS07430 or fabG [CTHE_RS04830]
   MetaNetX MNXR27642

37. 8-methyl-3-hydroxy-decanoyl-ACP hydro-lyase (3HAD8M10), EC 4.2.1.59
   8-methyl-3-hydroxy-decanoyl-ACP -> 8-methyl-trans-dec-2-enoyl-ACP + Water  (cytosol)
   MetaNetX MNXR27643

38. 8-methyl-trans-dec-2-enoyl-ACPNAD+ oxidoreductase (A-specific) (EAR8M10x), EC 1.3.1.9
   8-methyl-trans-dec-2-enoyl-ACP + proton + Nicotinamide adenine dinucleotide - reduced -> 8-methyl-decanoyl-ACP + Nicotinamide adenine dinucleotide  (cytosol)
   Genes: CTHE_RS16555
   MetaNetX MNXR27709

39. 8-methyl-decanoyl-ACPmalonyl-[acyl-carrier-protein] C-acyltransferase (decarboxylating) (3OAS8M10), EC 2.3.1.41
   8-methyl-decanoyl-ACP + proton + Malonyl-[acyl-carrier protein] -> 10-methyl-3-oxo-dodecanoyl-ACP + acyl carrier protein + Carbon dioxide  (cytosol)
   Genes: fabF [CTHE_RS04820] and (CTHE_RS00685 or CTHE_RS04840 or CTHE_RS00675)
   MetaNetX MNXR47557

40. 10-methyl-3-oxo-dodecanoyl-ACPNADP+ oxidoreductase (3OAR10M12), EC 1.1.1.100
   10-methyl-3-oxo-dodecanoyl-ACP + proton + Nicotinamide adenine dinucleotide phosphate - reduced <-> 10-methyl-3-hydroxy-dodecanoyl-ACP + Nicotinamide adenine dinucleotide phosphate  (cytosol)
   Genes: fabG [CTHE_RS04830] or CTHE_RS07430
   MetaNetX MNXR27646

41. 10-methyl-3-hydroxy-dodecanoyl-ACP hydro-lyase (3HAD10M12), EC 4.2.1.59
   10-methyl-3-hydroxy-dodecanoyl-ACP -> 10-methyl-trans-dodec-2-enoyl-ACP + Water  (cytosol)
   MetaNetX MNXR27647

42. 10-methyl-trans-dodec-2-enoyl-ACPNAD+ oxidoreductase (A-specific) (EAR10M12x), EC 1.3.1.9
   10-methyl-trans-dodec-2-enoyl-ACP + proton + Nicotinamide adenine dinucleotide - reduced -> 10-methyl-dodecanoyl-ACP + Nicotinamide adenine dinucleotide  (cytosol)
   Genes: CTHE_RS16555
   MetaNetX MNXR27710

43. 10-methyl-dodecanoyl-ACPmalonyl-[acyl-carrier-protein] C-acyltransferase (decarboxylating) (3OAS10M12), EC 2.3.1.41
   10-methyl-dodecanoyl-ACP + proton + Malonyl-[acyl-carrier protein] -> 12-methyl-3-oxo-tetra-decanoyl-ACP + acyl carrier protein + Carbon dioxide  (cytosol)
   Genes: (CTHE_RS04840 or CTHE_RS00675 or CTHE_RS00685) and fabF [CTHE_RS04820]
   MetaNetX MNXR47558

44. 12-methyl-3-oxo-tetra-decanoyl-ACPNADP+ oxidoreductase (3OAR12M14), EC 1.1.1.100
   12-methyl-3-oxo-tetra-decanoyl-ACP + proton + Nicotinamide adenine dinucleotide phosphate - reduced <-> 12-methyl-3-hydroxy-tetra-decanoyl-ACP + Nicotinamide adenine dinucleotide phosphate  (cytosol)
   Genes: fabG [CTHE_RS04830] or CTHE_RS07430
   MetaNetX MNXR27650

45. 12-methyl-3-hydroxy-tetra-decanoyl-ACP hydro-lyase (3HAD12M14), EC 4.2.1.59
   12-methyl-3-hydroxy-tetra-decanoyl-ACP -> 12-methyl-trans-tetra-dec-2-enoyl-ACP + Water  (cytosol)
   MetaNetX MNXR27651

46. 12-methyl-trans-tetra-dec-2-enoyl-ACPNAD+ oxidoreductase (A-specific) (EAR12M14x), EC 1.3.1.9
   12-methyl-trans-tetra-dec-2-enoyl-ACP + proton + Nicotinamide adenine dinucleotide - reduced -> 12-methyl-tetra-decanoyl-ACP + Nicotinamide adenine dinucleotide  (cytosol)
   Genes: CTHE_RS16555
   MetaNetX MNXR27711

47. 12-methyl-tetra-decanoyl-ACPmalonyl-[acyl-carrier-protein] C-acyltransferase (decarboxylating) (3OAS12M14), EC 2.3.1.41
   12-methyl-tetra-decanoyl-ACP + proton + Malonyl-[acyl-carrier protein] -> 14-methyl-3-oxo-hexa-decanoyl-ACP + acyl carrier protein + Carbon dioxide  (cytosol)
   Genes: fabF [CTHE_RS04820] and (CTHE_RS00685 or CTHE_RS04840 or CTHE_RS00675)
   MetaNetX MNXR47559

48. 14-methyl-3-oxo-hexa-decanoyl-ACPNADP+ oxidoreductase (3OAR14M16), EC 1.1.1.100
   14-methyl-3-oxo-hexa-decanoyl-ACP + proton + Nicotinamide adenine dinucleotide phosphate - reduced <-> 14-methyl-3-hydroxy-hexa-decanoyl-ACP + Nicotinamide adenine dinucleotide phosphate  (cytosol)
   Genes: fabG [CTHE_RS04830] or CTHE_RS07430
   MetaNetX MNXR27654

49. 14-methyl-3-hydroxy-hexa-decanoyl-ACP hydro-lyase (3HAD14M16), EC 4.2.1.59
   14-methyl-3-hydroxy-hexa-decanoyl-ACP -> 14-methyl-trans-hexa-dec-2-enoyl-ACP + Water  (cytosol)
   MetaNetX MNXR27655

50. 14-methyl-trans-hexa-dec-2-enoyl-ACPNAD+ oxidoreductase (A-specific) (EAR14M16x), EC 1.3.1.9
   14-methyl-trans-hexa-dec-2-enoyl-ACP + proton + Nicotinamide adenine dinucleotide - reduced -> 14-methyl-hexa-decanoyl-ACP + Nicotinamide adenine dinucleotide  (cytosol)
   Genes: CTHE_RS16555
   MetaNetX MNXR27712

51. enoyl-[acyl-carrier-protein] reductase (NADH) (n-C10:0) (EAR100x), EC 1.3.1.9
   proton + Nicotinamide adenine dinucleotide - reduced + trans-Dec-2-enoyl-[acyl-carrier protein] -> Decanoyl-ACP (n-C10:0ACP) + Nicotinamide adenine dinucleotide  (cytosol)
   Genes: CTHE_RS16555
   MetaNetX MNXR68768

52. 3-oxoacyl-[acyl-carrier-protein] synthase (n-C12:0) (3OAS120), EC 2.3.1.41
   Decanoyl-ACP (n-C10:0ACP) + proton + Malonyl-[acyl-carrier protein] -> 3-Oxododecanoyl-[acyl-carrier protein] + acyl carrier protein + Carbon dioxide  (cytosol)
   Genes: fabF [CTHE_RS04820] and (CTHE_RS04840 or CTHE_RS00675 or CTHE_RS00685)
   MetaNetX MNXR81381

53. 3-oxoacyl-[acyl-carrier-protein] reductase (n-C12:0) (3OAR120), EC 1.1.1.100
   3-Oxododecanoyl-[acyl-carrier protein] + proton + Nicotinamide adenine dinucleotide phosphate - reduced <-> (R)-3-Hydroxydodecanoyl-[acyl-carrier protein] + Nicotinamide adenine dinucleotide phosphate  (cytosol)
   Genes: CTHE_RS07430 or fabG [CTHE_RS04830]
   MetaNetX MNXR68184

54. 10-methyl-trans-undec-2-enoyl-ACPNAD+ oxidoreductase (A-specific) (EAR10M11x), EC 1.3.1.9
   10-methyl-trans-undec-2-enoyl-ACP + proton + Nicotinamide adenine dinucleotide - reduced -> 10-methyl-undecanoyl-ACP + Nicotinamide adenine dinucleotide  (cytosol)
   Genes: CTHE_RS16555
   MetaNetX MNXR27722

55. 10-methyl-undecanoyl-ACPmalonyl-[acyl-carrier-protein] C-acyltransferase (decarboxylating) (3OAS10M11), EC 2.3.1.41
   10-methyl-undecanoyl-ACP + proton + Malonyl-[acyl-carrier protein] -> 12-methyl-3-oxo-tridecanoyl-ACP + acyl carrier protein + Carbon dioxide  (cytosol)
   Genes: fabF [CTHE_RS04820] and (CTHE_RS00685 or CTHE_RS00675 or CTHE_RS04840)
   MetaNetX MNXR47572

56. 12-methyl-3-oxo-tridecanoyl-ACPNADP+ oxidoreductase (3OAR12M13), EC 1.1.1.100
   12-methyl-3-oxo-tridecanoyl-ACP + proton + Nicotinamide adenine dinucleotide phosphate - reduced <-> 12-methyl-3-hydroxy-tridecanoyl-ACP + Nicotinamide adenine dinucleotide phosphate  (cytosol)
   Genes: fabG [CTHE_RS04830] or CTHE_RS07430
   MetaNetX MNXR27700

57. enoyl-[acyl-carrier-protein] reductase (NADH) (n-C12:0) (EAR120x), EC 1.3.1.9
   proton + Nicotinamide adenine dinucleotide - reduced + trans-Dodec-2-enoyl-[acyl-carrier protein] -> Dodecanoyl-ACP (n-C12:0ACP) + Nicotinamide adenine dinucleotide  (cytosol)
   Genes: CTHE_RS16555
   MetaNetX MNXR68770

58. 3-oxoacyl-[acyl-carrier-protein] synthase (n-C14:0) (3OAS140), EC 2.3.1.41
   Dodecanoyl-ACP (n-C12:0ACP) + proton + Malonyl-[acyl-carrier protein] -> 3-Oxotetradecanoyl-[acyl-carrier protein] + acyl carrier protein + Carbon dioxide  (cytosol)
   Genes: fabF [CTHE_RS04820] and (CTHE_RS04840 or CTHE_RS00675 or CTHE_RS00685)
   MetaNetX MNXR81382

59. 3-oxoacyl-[acyl-carrier-protein] reductase (n-C14:0) (3OAR140), EC 1.1.1.100
   3-Oxotetradecanoyl-[acyl-carrier protein] + proton + Nicotinamide adenine dinucleotide phosphate - reduced <-> (R)-3-Hydroxytetradecanoyl-[acyl-carrier protein] + Nicotinamide adenine dinucleotide phosphate  (cytosol)
   Genes: fabG [CTHE_RS04830] or CTHE_RS07430
   MetaNetX MNXR68185

60. 12-methyl-trans-tridec-2-enoyl-ACPNAD+ oxidoreductase (A-specific) (EAR12M13x), EC 1.3.1.9
   12-methyl-trans-tridec-2-enoyl-ACP + proton + Nicotinamide adenine dinucleotide - reduced -> 12-methyl-tridecanoyl-ACP + Nicotinamide adenine dinucleotide  (cytosol)
   Genes: CTHE_RS16555
   MetaNetX MNXR27723

61. 12-methyl-tridecanoyl-ACPmalonyl-[acyl-carrier-protein] C-acyltransferase (decarboxylating) (3OAS12M13), EC 2.3.1.41
   12-methyl-tridecanoyl-ACP + proton + Malonyl-[acyl-carrier protein] -> 14-methyl-3-oxo-pentadecanoyl-ACP + acyl carrier protein + Carbon dioxide  (cytosol)
   Genes: (CTHE_RS00685 or CTHE_RS00675 or CTHE_RS04840) and fabF [CTHE_RS04820]
   MetaNetX MNXR47573

62. 14-methyl-3-oxo-pentadecanoyl-ACPNADP+ oxidoreductase (3OAR14M15), EC 1.1.1.100
   14-methyl-3-oxo-pentadecanoyl-ACP + proton + Nicotinamide adenine dinucleotide phosphate - reduced <-> 14-methyl-3-hydroxy-pentadecanoyl-ACP + Nicotinamide adenine dinucleotide phosphate  (cytosol)
   Genes: fabG [CTHE_RS04830] or CTHE_RS07430
   MetaNetX MNXR27704

63. enoyl-[acyl-carrier-protein] reductase (NADH) (n-C14:0) (EAR140x), EC 1.3.1.9
   proton + Nicotinamide adenine dinucleotide - reduced + trans-Tetradec-2-enoyl-[acyl-carrier protein] -> Myristoyl-ACP (n-C14:0ACP) + Nicotinamide adenine dinucleotide  (cytosol)
   Genes: CTHE_RS16555
   MetaNetX MNXR68773

64. 3-oxoacyl-[acyl-carrier-protein] synthase (n-C16:0) (3OAS160), EC 2.3.1.41
   proton + Malonyl-[acyl-carrier protein] + Myristoyl-ACP (n-C14:0ACP) -> 3-Oxohexadecanoyl-[acyl-carrier protein] + acyl carrier protein + Carbon dioxide  (cytosol)
   Genes: fabF [CTHE_RS04820] and (CTHE_RS04840 or CTHE_RS00675 or CTHE_RS00685)
   MetaNetX MNXR81383

65. 3-oxoacyl-[acyl-carrier-protein] reductase (n-C16:0) (3OAR160), EC 1.1.1.100
   3-Oxohexadecanoyl-[acyl-carrier protein] + proton + Nicotinamide adenine dinucleotide phosphate - reduced <-> R-3-hydroxypalmitoyl-[acyl-carrier protein] + Nicotinamide adenine dinucleotide phosphate  (cytosol)
   Genes: CTHE_RS07430 or fabG [CTHE_RS04830]
   MetaNetX MNXR68186

66. 14-methyl-trans-pentadec-2-enoyl-ACPNAD+ oxidoreductase (A-specific) (EAR14M15x), EC 1.3.1.9
   14-methyl-trans-pentadec-2-enoyl-ACP + proton + Nicotinamide adenine dinucleotide - reduced -> 14-methyl-pentadecanoyl-ACP + Nicotinamide adenine dinucleotide  (cytosol)
   Genes: CTHE_RS16555
   MetaNetX MNXR27724

67. enoyl-[acyl-carrier-protein] reductase (NADH) (n-C16:0) (EAR160x), EC 1.3.1.9
   proton + Nicotinamide adenine dinucleotide - reduced + trans-Hexadec-2-enoyl-[acyl-carrier protein] -> Nicotinamide adenine dinucleotide + Palmitoyl-ACP (n-C16:0ACP)  (cytosol)
   Genes: CTHE_RS16555
   MetaNetX MNXR74372

68. 3-oxoacyl-[acyl-carrier-protein] synthase (n-C18:0) (3OAS180), EC 2.3.1.41
   proton + Malonyl-[acyl-carrier protein] + Palmitoyl-ACP (n-C16:0ACP) -> 3-Oxooctadecanoyl-[acyl-carrier protein] + acyl carrier protein + Carbon dioxide  (cytosol)
   Genes: (CTHE_RS00675 or CTHE_RS04840 or CTHE_RS00685) and fabF [CTHE_RS04820]
   MetaNetX MNXR79893

69. 3-oxoacyl-[acyl-carrier-protein] reductase (n-C18:0) (3OAR180), EC 1.1.1.100
   3-Oxooctadecanoyl-[acyl-carrier protein] + proton + Nicotinamide adenine dinucleotide phosphate - reduced <-> (R)-3-Hydroxyoctadecanoyl-[acyl-carrier protein] + Nicotinamide adenine dinucleotide phosphate  (cytosol)
   Genes: CTHE_RS07430 or fabG [CTHE_RS04830]
   MetaNetX MNXR27735

70. enoyl-[acyl-carrier-protein] reductase (NADH) (n-C18:0) (EAR180x), EC 1.3.1.9
   proton + Nicotinamide adenine dinucleotide - reduced + trans-octadec-2-enoyl-[acyl-carrier protein] -> Nicotinamide adenine dinucleotide + Octadecanoyl-ACP (n-C18:0ACP)  (cytosol)
   Genes: CTHE_RS16555
   MetaNetX MNXR27738

71. enoyl-[acyl-carrier-protein] reductase (NADH) (n-C4:0) (EAR40x), EC 1.3.1.9
   But-2-enoyl-[acyl-carrier protein] + proton + Nicotinamide adenine dinucleotide - reduced -> Butyryl-ACP (n-C4:0ACP) + Nicotinamide adenine dinucleotide  (cytosol)
   Genes: CTHE_RS16555

72. 3-oxoacyl-[acyl-carrier-protein] synthase (n-C6:0) (3OAS60), EC 2.3.1.41
   Butyryl-ACP (n-C4:0ACP) + proton + Malonyl-[acyl-carrier protein] -> 3-Oxohexanoyl-[acyl-carrier protein] + acyl carrier protein + Carbon dioxide  (cytosol)
   Genes: (CTHE_RS00675 or CTHE_RS04840 or CTHE_RS00685) and fabF [CTHE_RS04820]
   MetaNetX MNXR81385

73. 3-oxoacyl-[acyl-carrier-protein] reductase (n-C6:0) (3OAR60), EC 1.1.1.100
   3-Oxohexanoyl-[acyl-carrier protein] + proton + Nicotinamide adenine dinucleotide phosphate - reduced <-> (R)-3-Hydroxyhexanoyl-[acyl-carrier protein] + Nicotinamide adenine dinucleotide phosphate  (cytosol)
   Genes: fabG [CTHE_RS04830] or CTHE_RS07430
   MetaNetX MNXR68190

74. 4-methyl-trans-pent-2-enoyl-ACPNAD+ oxidoreductase (A-specific) (EAR4M5x), EC 1.3.1.9
   4-methyl-trans-pent-2-enoyl-ACP + proton + Nicotinamide adenine dinucleotide - reduced -> 4-methyl-pentanoyl-ACP + Nicotinamide adenine dinucleotide  (cytosol)
   Genes: CTHE_RS16555
   MetaNetX MNXR27719

75. 4-methyl-pentanoyl-ACPmalonyl-[acyl-carrier-protein] C-acyltransferase (decarboxylating) (3OAS4M5), EC 2.3.1.41
   4-methyl-pentanoyl-ACP + proton + Malonyl-[acyl-carrier protein] -> 6-methyl-3-oxo-heptanoyl-ACP + acyl carrier protein + Carbon dioxide  (cytosol)
   Genes: fabF [CTHE_RS04820] and (CTHE_RS00675 or CTHE_RS04840 or CTHE_RS00685)
   MetaNetX MNXR47569

76. 6-methyl-3-oxo-heptanoyl-ACPNADP+ oxidoreductase (3OAR6M7), EC 1.1.1.100
   6-methyl-3-oxo-heptanoyl-ACP + proton + Nicotinamide adenine dinucleotide phosphate - reduced <-> 6-methyl-3-hydroxy-heptanoyl-ACP + Nicotinamide adenine dinucleotide phosphate  (cytosol)
   Genes: CTHE_RS07430 or fabG [CTHE_RS04830]
   MetaNetX MNXR27688

77. enoyl-[acyl-carrier-protein] reductase (NADH) (n-C6:0) (EAR60x), EC 1.3.1.9
   proton + Nicotinamide adenine dinucleotide - reduced + trans-Hex-2-enoyl-[acyl-carrier protein] -> Hexanoyl-ACP (n-C6:0ACP) + Nicotinamide adenine dinucleotide  (cytosol)
   Genes: CTHE_RS16555
   MetaNetX MNXR68780

78. 3-oxoacyl-[acyl-carrier-protein] synthase (n-C8:0) (3OAS80), EC 2.3.1.41
   proton + Hexanoyl-ACP (n-C6:0ACP) + Malonyl-[acyl-carrier protein] -> 3-Oxooctanoyl-[acyl-carrier protein] + acyl carrier protein + Carbon dioxide  (cytosol)
   Genes: fabF [CTHE_RS04820] and (CTHE_RS00685 or CTHE_RS04840 or CTHE_RS00675)
   MetaNetX MNXR81386

79. 3-oxoacyl-[acyl-carrier-protein] reductase (n-C8:0) (3OAR80), EC 1.1.1.100
   3-Oxooctanoyl-[acyl-carrier protein] + proton + Nicotinamide adenine dinucleotide phosphate - reduced <-> (R)-3-Hydroxyoctanoyl-[acyl-carrier protein] + Nicotinamide adenine dinucleotide phosphate  (cytosol)
   Genes: fabG [CTHE_RS04830] or CTHE_RS07430
   MetaNetX MNXR68191

80. 6-methyl-trans-hept-2-enoyl-ACPNAD+ oxidoreductase (A-specific) (EAR6M7x), EC 1.3.1.9
   6-methyl-trans-hept-2-enoyl-ACP + proton + Nicotinamide adenine dinucleotide - reduced -> 6-methyl-heptanoyl-ACP + Nicotinamide adenine dinucleotide  (cytosol)
   Genes: CTHE_RS16555
   MetaNetX MNXR27720

81. 6-methyl-heptanoyl-ACPmalonyl-[acyl-carrier-protein] C-acyltransferase (decarboxylating) (3OAS6M7), EC 2.3.1.41
   6-methyl-heptanoyl-ACP + proton + Malonyl-[acyl-carrier protein] -> 8-methyl-3-oxo-nonanoyl-ACP + acyl carrier protein + Carbon dioxide  (cytosol)
   Genes: (CTHE_RS00685 or CTHE_RS00675 or CTHE_RS04840) and fabF [CTHE_RS04820]
   MetaNetX MNXR47570

82. 8-methyl-3-oxo-nonanoyl-ACPNADP+ oxidoreductase (3OAR8M9), EC 1.1.1.100
   8-methyl-3-oxo-nonanoyl-ACP + proton + Nicotinamide adenine dinucleotide phosphate - reduced <-> 8-methyl-3-hydroxy-nonanoyl-ACP + Nicotinamide adenine dinucleotide phosphate  (cytosol)
   Genes: CTHE_RS07430 or fabG [CTHE_RS04830]
   MetaNetX MNXR27692

83. enoyl-[acyl-carrier-protein] reductase (NADH) (n-C8:0) (EAR80x), EC 1.3.1.9
   proton + Nicotinamide adenine dinucleotide - reduced + trans-Oct-2-enoyl-[acyl-carrier protein] -> Nicotinamide adenine dinucleotide + Octanoyl-ACP (n-C8:0ACP)  (cytosol)
   Genes: CTHE_RS16555
   MetaNetX MNXR68782

84. 3-oxoacyl-[acyl-carrier-protein] synthase (n-C10:0) (3OAS100), EC 2.3.1.41
   proton + Malonyl-[acyl-carrier protein] + Octanoyl-ACP (n-C8:0ACP) -> 3-Oxodecanoyl-[acyl-carrier protein] + acyl carrier protein + Carbon dioxide  (cytosol)
   Genes: (CTHE_RS04840 or CTHE_RS00675 or CTHE_RS00685) and fabF [CTHE_RS04820]
   MetaNetX MNXR81380

85. 3-oxoacyl-[acyl-carrier-protein] reductase (n-C10:0) (3OAR100), EC 1.1.1.100
   3-Oxodecanoyl-[acyl-carrier protein] + proton + Nicotinamide adenine dinucleotide phosphate - reduced <-> (R)-3-Hydroxydecanoyl-[acyl-carrier protein] + Nicotinamide adenine dinucleotide phosphate  (cytosol)
   Genes: CTHE_RS07430 or fabG [CTHE_RS04830]
   MetaNetX MNXR68183

86. 8-methyl-trans-non-2-enoyl-ACPNAD+ oxidoreductase (A-specific) (EAR8M9x), EC 1.3.1.9
   8-methyl-trans-non-2-enoyl-ACP + proton + Nicotinamide adenine dinucleotide - reduced -> 8-methyl-nonanoyl-ACP + Nicotinamide adenine dinucleotide  (cytosol)
   Genes: CTHE_RS16555
   MetaNetX MNXR27721

87. 8-methyl-nonanoyl-ACPmalonyl-[acyl-carrier-protein] C-acyltransferase (decarboxylating) (3OAS8M9), EC 2.3.1.41
   8-methyl-nonanoyl-ACP + proton + Malonyl-[acyl-carrier protein] -> 10-methyl-3-oxo-undecanoyl-ACP + acyl carrier protein + Carbon dioxide  (cytosol)
   Genes: fabF [CTHE_RS04820] and (CTHE_RS00675 or CTHE_RS04840 or CTHE_RS00685)
   MetaNetX MNXR47571

88. 10-methyl-3-oxo-undecanoyl-ACPNADP+ oxidoreductase (3OAR10M11), EC 1.1.1.100
   10-methyl-3-oxo-undecanoyl-ACP + proton + Nicotinamide adenine dinucleotide phosphate - reduced <-> 10-methyl-3-hydroxy-undecanoyl-ACP + Nicotinamide adenine dinucleotide phosphate  (cytosol)
   Genes: CTHE_RS07430 or fabG [CTHE_RS04830]
   MetaNetX MNXR27696

89. 3-hydroxyacyl-CoA dehydratase (3-hydroxybutanoyl-CoA) (ECOAH1), EC 4.2.1.17
   (S)-3-hydroxybutanoyl-CoA(4-) <-> crotonoyl-CoA(4-) + Water  (cytosol)
   Genes: CTHE_RS08010
   MetaNetX MNXR1863

90. 3-hydroxyacyl-CoA dehydratase (3-hydroxyisobutyryl-CoA) (ECOAH12), EC 4.2.1.17
   2-Methylprop-2-enoyl-CoA + Water -> (S)-3-Hydroxyisobutyryl-CoA  (cytosol)
   Genes: CTHE_RS08010
   MetaNetX MNXR32870

91. 3-hydroxyacyl-CoA dehydratase (3-hydroxyoctanoyl-CoA) (ECOAH3), EC 4.2.1.17
   (S)-3-Hydroxyoctanoyl-CoA <-> Water + trans-Oct-2-enoyl-CoA  (cytosol)
   Genes: CTHE_RS08010
   MetaNetX MNXR1867

92. 3-hydroxyacyl-CoA dehydratase (3-hydroxydecanoyl-CoA) (ECOAH4), EC 4.2.1.17
   (S)-3-Hydroxydecanoyl-CoA <-> trans-Dec-2-enoyl-CoA + Water  (cytosol)
   Genes: CTHE_RS08010
   MetaNetX MNXR1868

93. 3-hydroxyacyl-CoA dehydratase (3-hydroxydodecanoyl-CoA) (ECOAH5), EC 4.2.1.17
   (S)-3-Hydroxydodecanoyl-CoA <-> trans-Dodec-2-enoyl-CoA + Water  (cytosol)
   Genes: CTHE_RS08010
   MetaNetX MNXR1869

94. 3-hydroxyacyl-CoA dehydratase (3-hydroxytetradecanoyl-CoA) (ECOAH6), EC 4.2.1.17
   (S)-3-Hydroxytetradecanoyl-CoA <-> Water + trans-Tetradec-2-enoyl-CoA  (cytosol)
   Genes: CTHE_RS08010
   MetaNetX MNXR1870

95. 3-hydroxyacyl-CoA dehydratase (3-hydroxyhexadecanoyl-CoA) (ECOAH7), EC 4.2.1.17
   (S)-3-Hydroxyhexadecanoyl-CoA <-> Water + trans-Hexadec-2-enoyl-CoA  (cytosol)
   Genes: CTHE_RS08010
   MetaNetX MNXR1871

96. 2-Methylprop-2-enoyl-CoA (2-Methylbut-2-enoyl-CoA) (ECOAH9), EC 4.2.1.17
   2-methylcrotonoyl-CoA(4-) + Water <-> (2S,3S)-3-hydroxy-2-methylbutanoyl-CoA(4-)  (cytosol)
   Genes: CTHE_RS08010
   MetaNetX MNXR1873

97. Fatty-Acid- Coenzyme A Ligase (Tetradecanoate) (FACOAL140i), EC 6.2.1.3
   ATP + Coenzyme A + tetradecanoate (n-C14:0) -> AMP + Diphosphate + Tetradecanoyl-CoA (n-C14:0CoA)  (cytosol)
   Genes: CTHE_RS09885 or CTHE_RS01225 or CTHE_RS00690 or CTHE_RS16335 or CTHE_RS06410

98. C160 Fatty Acid Activation (FACOAL160i), EC 6.2.1.3
   ATP + Coenzyme A + Hexadecanoate (n-C16:0) -> AMP + Palmitoyl-CoA (n-C16:0CoA) + Diphosphate  (cytosol)
   Genes: CTHE_RS00690 or CTHE_RS16335 or CTHE_RS06410 or CTHE_RS09885 or CTHE_RS01225

99. Fatty-Acid- Coenzyme A Ligase (Hexadecenoate) (FACOAL161)
   ATP + Coenzyme A + Hexadecenoate (n-C16:1) <-> AMP + Hexadecenoyl-CoA (n-C16:1CoA) + Diphosphate  (cytosol)
   Genes: CTHE_RS01225 or CTHE_RS09885 or CTHE_RS16335 or CTHE_RS00690 or CTHE_RS06410
   MetaNetX MNXR99156

100. C180 Fatty Acid Activation (FACOAL180i), EC 6.2.1.3
   ATP + Coenzyme A + octadecanoate (n-C18:0) -> AMP + Diphosphate + Stearoyl-CoA (n-C18:0CoA)  (cytosol)
   Genes: CTHE_RS06410 or CTHE_RS16335 or CTHE_RS00690 or CTHE_RS09885 or CTHE_RS01225

101. C181 Fatty Acid Activation (FACOAL181i), EC 6.2.1.3
   ATP + Coenzyme A + octadecenoate (n-C18:1) -> AMP + Octadecenoyl-CoA (n-C18:1CoA) + Diphosphate  (cytosol)
   Genes: CTHE_RS16335 or CTHE_RS00690 or CTHE_RS06410 or CTHE_RS09885 or CTHE_RS01225

102. fatty-acid--CoA ligase (ANTEISO15) (FACOALAI15), EC 6.2.1.3
   ATP + Coenzyme A + Fatty acid (Anteiso-C15:0) <-> fa4coa,Anteiso-C15:0 CoA Anteisopentadecanoyl-CoA + AMP + Diphosphate  (cytosol)
   Genes: CTHE_RS00690 or CTHE_RS16335 or CTHE_RS06410 or CTHE_RS09885 or CTHE_RS01225
   MetaNetX MNXR27602

103. fatty-acid--CoA ligase (ANTEISO17) (FACOALAI17), EC 6.2.1.3
   ATP + Coenzyme A + Fatty acid (Anteiso-C17:0) <-> fa12coa,Anteiso-C17:0 CoA Anteisoheptadecanoyl-CoA + AMP + Diphosphate  (cytosol)
   Genes: CTHE_RS06410 or CTHE_RS16335 or CTHE_RS00690 or CTHE_RS09885 or CTHE_RS01225
   MetaNetX MNXR27605

104. fatty-acid--CoA ligase (ISO14) (FACOALI14), EC 6.2.1.3
   ATP + Coenzyme A + Fatty acid (Iso-C14:0) <-> AMP + fa1coa,Iso-C14:0 CoA Isotetradecanoyl-CoA + Diphosphate  (cytosol)
   Genes: CTHE_RS01225 or CTHE_RS09885 or CTHE_RS06410 or CTHE_RS16335 or CTHE_RS00690
   MetaNetX MNXR27601

105. fatty-acid--CoA ligase (ISO15) (FACOALI15), EC 6.2.1.3
   ATP + Coenzyme A + Fatty acid (Iso-C15:0) <-> AMP + fa3coa,Iso-C15:0 CoA Isopentadecanoyl-CoA + Diphosphate  (cytosol)
   Genes: CTHE_RS06410 or CTHE_RS16335 or CTHE_RS00690 or CTHE_RS01225 or CTHE_RS09885
   MetaNetX MNXR27603

106. fatty-acid--CoA ligase (ISO16) (FACOALI16), EC 6.2.1.3
   ATP + Coenzyme A + Fatty acid (iso-C16:0) <-> AMP + fa6coa,Iso-C16:0 CoA Isohexadecanoyl-CoA + Diphosphate  (cytosol)
   Genes: CTHE_RS06410 or CTHE_RS00690 or CTHE_RS16335 or CTHE_RS09885 or CTHE_RS01225
   MetaNetX MNXR27604

107. fatty-acid--CoA ligase (ISO17) (FACOALI17), EC 6.2.1.3
   ATP + Coenzyme A + Fatty acid (Iso-C17:0) <-> AMP + fa11coa, Iso-C17:0 CoA Isoheptadecanoyl-CoA + Diphosphate  (cytosol)
   Genes: CTHE_RS06410 or CTHE_RS16335 or CTHE_RS00690 or CTHE_RS01225 or CTHE_RS09885
   MetaNetX MNXR27606

108. beta-ketoacyl-ACP synthase (KAS14), EC 2.3.1.41
   Acetyl-ACP + proton + Malonyl-[acyl-carrier protein] -> acyl carrier protein + Acetoacetyl-ACP + Carbon dioxide  (cytosol)
   Genes: fabF [CTHE_RS04820] and (CTHE_RS00685 or CTHE_RS00675 or CTHE_RS04840)
   MetaNetX MNXR83172

109. 3-oxoacyl-[acyl-carrier-protein] reductase (n-C4:0) (3OAR40), EC 1.1.1.100
   Acetoacetyl-ACP + proton + Nicotinamide adenine dinucleotide phosphate - reduced <-> (3R)-3-Hydroxyacyl-[acyl-carrier protein] + Nicotinamide adenine dinucleotide phosphate  (cytosol)
   Genes: fabG [CTHE_RS04830] or CTHE_RS07430
   MetaNetX MNXR74285